Lipid IV(A) biosynthesis in Hafnia alvei FB1

Class: Glycolipid biosynthesis. Proteins placed by automatic annotation (unreviewed entries).

Sub-pathway: lipid IV(A) from (3R)-3-hydroxytetradecanoyl-[acyl-carrier-protein] and UDP-N-acetyl-alpha-D-glucosamine
Step 1 of 6: acyl-[acyl-carrier-protein]--UDP-N-acetylglucosamine O-acyltransferase (EC 2.3.1.129). Genes: lpxA (AT03_17410, A0A097R5I6)
  a (3R)-hydroxyacyl-[ACP] + UDP-N-acetyl-alpha-D-glucosamine = a UDP-3-O-[(3R)-3-hydroxyacyl]-N-acetyl-alpha-D-glucosamine + holo-[ACP] [RHEA:67812]
Step 2 of 6: UDP-3-O-acyl-N-acetylglucosamine deacetylase (EC 3.5.1.108). Genes: lpxC (AT03_18160, A0A097R5W7)
  a UDP-3-O-[(3R)-3-hydroxyacyl]-N-acetyl-alpha-D-glucosamine + H2O = a UDP-3-O-[(3R)-3-hydroxyacyl]-alpha-D-glucosamine + acetate [RHEA:67816]
Step 3 of 6: UDP-3-O-(3-hydroxymyristoyl)glucosamine N-acyltransferase (EC 2.3.1.191). Genes: lpxD (AT03_17420, A0A097R5K3)
  a UDP-3-O-[(3R)-3-hydroxyacyl]-alpha-D-glucosamine + a (3R)-hydroxyacyl-[ACP] = a UDP-2-N,3-O-bis[(3R)-3-hydroxyacyl]-alpha-D-glucosamine + holo-[ACP] + H(+) [RHEA:53836]
  UDP-3-O-[(3R)-3-hydroxytetradecanoyl]-alpha-D-glucosamine + (3R)-hydroxytetradecanoyl-[ACP] = UDP-2-N,3-O-bis[(3R)-3-hydroxytetradecanoyl]-alpha-D-glucosamine + holo-[ACP] + H(+) [RHEA:17817]
Step 4 of 6: UDP-2,3-diacylglucosamine diphosphatase (EC 3.6.1.54). Genes: lpxH (AT03_06150, A0A097QZZ8)
  UDP-2-N,3-O-bis[(3R)-3-hydroxytetradecanoyl]-alpha-D-glucosamine + H2O = 2-N,3-O-bis[(3R)-3-hydroxytetradecanoyl]-alpha-D-glucosaminyl 1-phosphate + UMP + 2 H(+) [RHEA:25213]
Step 5 of 6: lipid-A-disaccharide synthase (EC 2.4.1.182). Genes: lpxB (AT03_17405, A0A097R5I8)
  a lipid X + a UDP-2-N,3-O-bis[(3R)-3-hydroxyacyl]-alpha-D-glucosamine = a lipid A disaccharide + UDP + H(+) [RHEA:67828]
  2-N,3-O-bis[(3R)-3-hydroxytetradecanoyl]-alpha-D-glucosaminyl 1-phosphate + UDP-2-N,3-O-bis[(3R)-3-hydroxytetradecanoyl]-alpha-D-glucosamine = lipid A disaccharide (E. coli) + UDP + H(+) [RHEA:22668]
Step 6 of 6: tetraacyldisaccharide 4'-kinase (EC 2.7.1.130). Genes: lpxK (AT03_08315, A0A097R110)
  a lipid A disaccharide + ATP = a lipid IVA + ADP + H(+) [RHEA:67840]
